Chlorella Ohadii GEM (fayazsoleymani/c_ohadii_GEM): flavin biosynthesis III (fungi)
Organism: Chlorella ohadii
6 reactions and 7 genes.

1. 6,7-dimethyl-8-ribityllumazine synthase, EC 2.5.1.78
   5-amino-6-(D-ribitylamino)uracil + 1-deoxy-L-glycero-tetrulose 4-phosphate → 6,7-dimethyl-8-(1-D-ribityl)lumazine + phosphate + 2 H2O + H+  (chloroplast)
   Genes: KAI7837438.1

2. riboflaving synthase;riboflavine synthetase;riboflavin synthase, EC 2.5.1.9
   H+ + 2 6,7-dimethyl-8-(1-D-ribityl)lumazine → 5-amino-6-(D-ribitylamino)uracil + riboflavin  (cytoplasm)
   Genes: KAI7838986.1

3. 3,4-dihydroxy-2-butanone 4-phosphate synthase;3,4 dihydroxy-2-butanone-4-phosphate synthase;3,4-dihydroxy-2-butanone-4-phosphate synthase, EC 4.1.99.12
   D-ribulose 5-phosphate → formate + H+ + 1-deoxy-L-glycero-tetrulose 4-phosphate  (cytoplasm)
   Genes: KAI7846080.1

4. GTP cyclohydrolase II, EC 3.5.4.25
   GTP + 3 H2O → 2,5-diamino-6-(5-phospho-D-ribosylamino)pyrimidin-4(3H)-one + formate + diphosphate + 2 H+  (cytoplasm)
   Genes: KAI7837493.1 or KAI7846080.1

5. 2,5-diamino-6-ribitylamino-4(3H)-pyrimidinone 5'-phosphate deaminase, EC 3.5.4.26
   2,5-diamino-6-(5-phospho-D-ribitylamino)pyrimidin-4(3H)-one + H2O + H+ → ammonium + 5-amino-6-(5-phospho-D-ribitylamino)uracil  (cytoplasm)
   Genes: KAI7841510.1

6. 5-amino-6-(5-phospho-D-ribitylamino)uracil phosphatase, EC 3.1.3.104
   5-amino-6-(5-phospho-D-ribitylamino)uracil + H2O → phosphate + 5-amino-6-(D-ribitylamino)uracil  (cytoplasm)
   Genes: KAI7836755.1 and KAI7839336.1